Organism: Marihabitans asiaticum. Proteins placed by automatic annotation (unreviewed entries).

Sub-pathway: S-adenosyl-L-methionine from L-methionine
Step 1 of 1: methionine adenosyltransferase (EC 2.5.1.6). Genes: metK (FB557_2128, A0A560WAP4)
  L-methionine + ATP + H2O = S-adenosyl-L-methionine + phosphate + diphosphate [RHEA:21080]

Pathway: S-adenosyl-L-methionine biosynthesis (amino-acid biosynthesis) in Marihabitans asiaticum.
